1-deoxy-D-xylulose 5-phosphate biosynthesis in Hespellia stercorisuis DSM 15480

Class: Metabolic intermediate biosynthesis. Proteins placed by automatic annotation (unreviewed entries).

Sub-pathway: 1-deoxy-D-xylulose 5-phosphate from D-glyceraldehyde 3-phosphate and pyruvate
Step 1 of 1: 1-deoxy-D-xylulose-5-phosphate synthase (EC 2.2.1.7). Genes: dxs (SAMN02745243_00076, A0A1M6HN40)
  D-glyceraldehyde 3-phosphate + pyruvate + H(+) = 1-deoxy-D-xylulose 5-phosphate + CO2 [RHEA:12605]
